Organism: Amborella trichopoda
Source: MapMan bin assignment (PLAZA 5.0)

Genes assigned to this bin (1):
- ATR1089G003

MapMan bin: Photosynthesis > photophosphorylation > photosystem II > LHC-II complex > component LHCb5
Identifier: 1.1.1.1.3
Parent bin: Photosynthesis > photophosphorylation > photosystem II > LHC-II complex
